Organism: Tsukamurella conjunctivitidis. Proteins placed by automatic annotation (unreviewed entries).

Sub-pathway: chorismate from D-erythrose 4-phosphate and phosphoenolpyruvate
Step 1 of 7: 3-deoxy-7-phosphoheptulonate synthase (EC 2.5.1.54). Genes: FK530_09440 (A0A5C5S1V4), FK530_07880 (A0A5C5S4E7)
  D-erythrose 4-phosphate + phosphoenolpyruvate + H2O = 7-phospho-2-dehydro-3-deoxy-D-arabino-heptonate + phosphate [RHEA:14717]
Step 2 of 7: 3-dehydroquinate synthase (EC 4.2.3.4). Genes: aroB (FK530_07565, A0A5C5S3R1)
  7-phospho-2-dehydro-3-deoxy-D-arabino-heptonate = 3-dehydroquinate + phosphate [RHEA:21968]
Step 3 of 7: 3-dehydroquinate dehydratase (EC 4.2.1.10). Genes: aroQ (FK530_17770, A0A5C5RXV8)
  3-dehydroquinate = 3-dehydroshikimate + H2O [RHEA:21096]
Step 5 of 7: shikimate kinase (EC 2.7.1.71). Genes: aroK (FK530_07570, A0A5C5S530)
  shikimate + ATP = 3-phosphoshikimate + ADP + H(+) [RHEA:13121]
Step 6 of 7: 3-phosphoshikimate 1-carboxyvinyltransferase (EC 2.5.1.19). Genes: aroA (FK530_12290, A0A5C5S117)
  3-phosphoshikimate + phosphoenolpyruvate = 5-O-(1-carboxyvinyl)-3-phosphoshikimate + phosphate [RHEA:21256]
Step 7 of 7: chorismate synthase (EC 4.2.3.5). Genes: aroC (FK530_07575, A0A5C5S377)
  5-O-(1-carboxyvinyl)-3-phosphoshikimate = chorismate + phosphate [RHEA:21020]

Pathway: chorismate biosynthesis (metabolic intermediate biosynthesis) in Tsukamurella conjunctivitidis.
